Organism: Avicennia marina
Source: MapMan bin assignment (PLAZA 5.0)

Genes assigned to this bin (1):
- MSTRG.16749

MapMan bin: Protein homeostasis > autophagy > phagophore expansion > membrane shuttling > ATG9-2-18 membrane-recruiting complex > component ATG2
Identifier: 19.3.3.5.1.2
Parent bin: Protein homeostasis > autophagy > phagophore expansion > membrane shuttling > ATG9-2-18 membrane-recruiting complex
